Lipopolysaccharide biosynthesis in Haliscomenobacter hydrossis DSM 1100

Class: Bacterial outer membrane biogenesis. Proteins placed by automatic annotation (unreviewed entries).

Member: 3-deoxy-8-phosphooctulonate synthase (EC 2.5.1.55). Genes: Halhy_4528 (F4KTF4)
  D-arabinose 5-phosphate + phosphoenolpyruvate + H2O = 3-deoxy-alpha-D-manno-2-octulosonate-8-phosphate + phosphate [RHEA:14053]
Member: 3-deoxy-manno-octulosonate cytidylyltransferase (EC 2.7.7.38). Genes: kdsB (Halhy_6322, F4L7G1)
  3-deoxy-alpha-D-manno-oct-2-ulosonate + CTP = CMP-3-deoxy-beta-D-manno-octulosonate + diphosphate [RHEA:23448]
